A KEGG organism pathway
Organism: Vitreoscilla filiformis (Prokaryotes > Bacteria > Betaproteobacteria > Vitreoscilla)
Genes are placed on KEGG's reference pathway by orthology. The organism may not use every step.

Genes:
VITFI_CDS1262: preprotein translocase subunit SecY [K03076]
VITFI_CDS0787: preprotein translocase subunit SecE [K03073]
VITFI_CDS1950: preprotein translocase subunit SecG [K03075]
VITFI_CDS1271: preprotein translocase subunit SecD [K03072]
VITFI_CDS1272: preprotein translocase subunit SecF [K03074]
VITFI_CDS1270: preprotein translocase subunit YajC [K03210]
VITFI_CDS0076: insertase [K03217]
VITFI_CDS0169: Protein translocase subunit SecA [K03070; EC 7.4.2.8]
VITFI_CDS0339: preprotein translocase subunit SecB [K03071]
VITFI_CDS3100: Signal recognition particle protein [K03106; EC 3.6.5.4]
VITFI_RNF0073: Rfam family:Bacteria_small_SRP [K01983]
VITFI_CDS3101: signal recognition particle-docking protein FtsY [K03110]
VITFI_CDS0184: protein translocase TatA [K03116]
VITFI_CDS0183: translocase [K03117]
VITFI_CDS0182: preprotein translocase subunit TatC [K03118]
VITFI_CDS0454: Signal peptidase I [K03100; EC 3.4.21.89]
VITFI_CDS1561: Signal peptidase II [K03101; EC 3.4.23.36]

Name of this pathway: Protein export - Vitreoscilla filiformis
KEGG pathway vff03060
Class: Genetic Information Processing > Folding, sorting and degradation

The protein export is the active transport of proteins from the cytoplasm to the exterior of the cell, or to the periplasmic compartment in Gram-negative bacteria. The sec dependent pathway is the general protein export system that transports newly synthesized proteins into or across the cell membrane. The translocation channel is formed from a conserved trimeric membrane protein complex, called the Sec61/SecY complex. The twin-arginine translocation (Tat) pathway is another protein transport system that transports folded proteins in bacteria, archaea, and chloroplasts. Many Tat systems comprise three functionally different membrane proteins, TatA, TatB, and TatC, but TatA and TatE seem to have overlapping functions, with TatA having by far the more important role.
